# Bacterial secretion system - Peptostreptococcus equinus
KEGG pathway peb03070
Organism: Peptostreptococcus equinus (Prokaryotes > Bacteria > Clostridia > Peptostreptococcus)
Projected from a reference pathway through KEGG orthologs, so not all of it need apply to this organism.
Class: Environmental Information Processing > Membrane transport

Genes
secE (O0R46_09725): preprotein translocase subunit SecE [K03073]
secG (O0R46_07410): preprotein translocase subunit SecG [K03075]
secY (O0R46_09525): preprotein translocase subunit SecY [K03076]
yajC (O0R46_03365): preprotein translocase subunit YajC [K03210]
O0R46_10060: YidC/Oxa1 family membrane protein insertase [K03217]
secA (O0R46_08765): preprotein translocase subunit SecA [K03070; EC 7.4.2.8]
ftsY (O0R46_05905): signal recognition particle-docking protein FtsY [K03110]
ffh (O0R46_05895): signal recognition particle protein [K03106; EC 3.6.5.4]
